EMBL GEMs Roseinatronobacter thiooxidans ALG1: Fatty Acid Metabolism
Organism: Roseinatronobacter thiooxidans ALG1
5 reactions.
The model file names no subsystems; reactions are grouped by the subsystem or pathway that their identifiers have in BiGG, VMH, KEGG or MetaCyc, so a group may be only a fragment of its pathway.

1. Fatty acid oxidation (n-C16:0)
   ATP + 8 CoA + 7 FAD + 7 H2O + Hexadecanoate (n-C16:0) + 7 NAD+ => 8 Acetyl-CoA + AMP + 7 FADH2 + 7 H+ + 7 NADH + Diphosphate  (cytosol)

2. Fatty acid oxidation (octadecanoate)
   ATP + 9 CoA + 8 FAD + 8 H2O + 8 NAD+ + Octadecanoate (n-C18:0) => 9 Acetyl-CoA + AMP + 8 FADH2 + 8 H+ + 8 NADH + Diphosphate  (cytosol)

3. Fatty acid synthase  n C140, EC 2.3.1.85
   Dodecanoate (n-C12:0) + 3 H+ + Malonyl-CoA + 2 NADPH => CO2 + CoA + H2O + 2 NADP+ + Tetradecanoate (n-C14:0)  (cytosol)

4. Fatty acid synthase  n C161
   4 H+ + Malonyl-CoA + 3 NADPH + O2 + Tetradecanoate (n-C14:0) => CO2 + CoA + 3 H2O + Hexadecenoate (n-C16:1) + 3 NADP+  (cytosol)

5. FAS200
   3 H+ + Malonyl-CoA + 2 NADPH + Octadecanoate (n-C18:0) => CO2 + CoA + H2O + 2 NADP+ + Arachidic acid  (cytosol)